AMP biosynthesis via de novo pathway in Photobacterium lutimaris

Class: Purine metabolism. Proteins placed by automatic annotation (unreviewed entries).

Sub-pathway: AMP from IMP
Step 1 of 2: adenylosuccinate synthase (EC 6.3.4.4). Genes: purA (C9I99_22295, A0A2T3ISI0), purA (C9I99_00335, A0A2T3J2J3)
  IMP + L-aspartate + GTP = N(6)-(1,2-dicarboxyethyl)-AMP + GDP + phosphate + 2 H(+) [RHEA:15753]
Step 2 of 2: adenylosuccinate lyase (EC 4.3.2.2). Genes: C9I99_08875 (A0A2T3J257)
  (2S)-2-[5-amino-1-(5-phospho-beta-D-ribosyl)imidazole-4-carboxamido]succinate = 5-amino-1-(5-phospho-beta-D-ribosyl)imidazole-4-carboxamide + fumarate [RHEA:23920]
  N(6)-(1,2-dicarboxyethyl)-AMP = fumarate + AMP [RHEA:16853]
